D-Glutamine and D-glutamate metabolism in Eikenella halliae
Subsystem of 1795832.3 (emmamglass/ProbioticsAndWomensHealth), a genome-scale metabolic model of Eikenella halliae. It holds 3 reactions and 4 genes.
The model file names no subsystems; reactions are grouped by the subsystem or pathway that their identifiers have in BiGG, VMH, KEGG or MetaCyc, so a group may be only a fragment of its pathway.
Gene identifiers with a prefix, such as ecor:SAMEA4412678_1750, appear to be sequence matches in KEGG and can belong to other species.

1. Glutamate Racemase (rxn00193_c), EC 5.1.1.3
   L-Glutamate <=> D-Glutamate  (cytosol)
   Genes: ecor:SAMEA4412678_1750

2. UDP-N-acetylmuramoyl-L-alanine:D-glutamate ligase(ADP-forming) (rxn02008_c), EC 6.3.2.9
   UDP-N-acetylmuramoyl-L-alanine + D-Glutamate + ATP => UDP-N-acetylmuramoyl-L-alanyl-D-glutamate + ADP + Phosphate + H+  (cytosol)
   Genes: ecor:SAMEA4412678_0479

3. UDP-N-acetylmuramate:L-alanine ligase (ADP-forming) (rxn02286_c), EC 6.3.2.8
   ATP + L-Alanine + UDP-MurNAc => ADP + Phosphate + H+ + UDP-N-acetylmuramoyl-L-alanine  (cytosol)
   Genes: ecor:SAMEA4412678_0474 or pbf:CFX0092_A0866